NSAIDs mechanism of action
Organism: Rattus norvegicus. WikiPathways WP5513.
This pathway was inferred from Homo sapiens pathway WP5513.gpml (WP5513_r140914) with a 100.0% conversion rate.
Classified as: drug pathway

Nonsteroidal anti-inflammatory drugs (NSAIDs) work by inhibiting the cyclooxygenase enzymes PTGS1 (COX-1) and PTGS2 (COX-2), with different NSAIDs showing varying selectivity for the COX-2 isoform.  This inhibition blocks the conversion of arachidonic acid into prostaglandins (PGs).  Inspired by Figure 1 in PMID:32322101.

Steps of the pathway:
- Tissue injury -> Arachidonic acid
- Arachidonic acid -> (PGD2, PGE2, PGF2a, PGI2)
- Arachidonic acid -> (PGG2, PGH2) (catalysed by (Ptgs1, Ptgs2), Ptgs2)
- Arachidonic acid -> PGE2
- Arachidonic acid -> (PGA1, PGE1, PGE2)
- (PGD2, PGE2, PGF2a, PGI2) -> (Inflammation, Pain)
- (PGG2, PGH2) -> Hemostasis
- PGE2 -> ([Angiogenesis], Cell proliferation, Metastasis)
- (PGA1, PGE1, PGE2) -> Protection of gastric mucosa
- (Celecoxib, Rofecoxib) -| Ptgs2
- (Diclofenac, Ibuprofen, Naproxen) -| (Ptgs1, Ptgs2)

Gene products (2): Ptgs1, Ptgs2

Small molecules: Diclofenac, Arachidonic acid, PGD2, PGE2, PGF2a, PGI2, PGG2, PGH2, PGA1, PGE1, Ibuprofen, Naproxen, Celecoxib, Rofecoxib

Linked pathways: Angiogenesis
Diagram labels: Non-selective NSAIDs; COX2-selective NSAIDs
Notes on components:
- Ptgs1: "COX1" in source
- Ptgs2: "COX2" in source
References:
- Schjerning AM et al. (2020) Cardiovascular effects and safety of (non-aspirin) NSAIDs. Nat Rev Cardiol. PMID 32322101